2-deoxy-D-ribose 1-phosphate degradation in Cutibacterium porci

Class: Carbohydrate degradation. Proteins placed by automatic annotation (unreviewed entries).

Sub-pathway: D-glyceraldehyde 3-phosphate and acetaldehyde from 2-deoxy-alpha-D-ribose 1-phosphate
Step 2 of 2: deoxyribose-phosphate aldolase (EC 4.1.2.4). Genes: deoC (FYJ43_09625, A0A7K0J8J0)
  2-deoxy-D-ribose 5-phosphate = D-glyceraldehyde 3-phosphate + acetaldehyde [RHEA:12821]
